UMP biosynthesis via de novo pathway in Mariprofundus aestuarium

Class: Pyrimidine metabolism. Proteins placed by automatic annotation (unreviewed entries).

Sub-pathway: (S)-dihydroorotate from bicarbonate
Step 1 of 3: carbamoyl-phosphate synthase (glutamine-hydrolyzing) (EC 6.3.5.5); glutaminase (EC 3.5.1.2). Genes: carA (Ga0123461_1726, A0A2K8L1P4)
  hydrogencarbonate + L-glutamine + 2 ATP + H2O = carbamoyl phosphate + L-glutamate + 2 ADP + phosphate + 2 H(+) [RHEA:18633]
  L-glutamine + H2O = L-glutamate + NH4(+) [RHEA:15889]
Step 1 of 3: carbamoyl-phosphate synthase (glutamine-hydrolyzing) (EC 6.3.5.5); carbamoyl-phosphate synthase (ammonia) (EC 6.3.4.16). Genes: carB (Ga0123461_1463, A0A2K8KY41)
  hydrogencarbonate + L-glutamine + 2 ATP + H2O = carbamoyl phosphate + L-glutamate + 2 ADP + phosphate + 2 H(+) [RHEA:18633]
  hydrogencarbonate + NH4(+) + 2 ATP = carbamoyl phosphate + 2 ADP + phosphate + 2 H(+) [RHEA:18029]
Step 2 of 3: aspartate carbamoyltransferase (EC 2.1.3.2). Genes: pyrB (Ga0123461_0307, A0A2K8KY10)
  carbamoyl phosphate + L-aspartate = N-carbamoyl-L-aspartate + phosphate + H(+) [RHEA:20013]
Step 3 of 3: dihydroorotase (EC 3.5.2.3). Genes: pyrC (Ga0123461_0308, A0A2K8KVD3)
  (S)-dihydroorotate + H2O = N-carbamoyl-L-aspartate + H(+) [RHEA:24296]

Sub-pathway: UMP from orotate
Step 1 of 2: orotate phosphoribosyltransferase (EC 2.4.2.10). Genes: pyrE (Ga0123461_1026, A0A2K8KX04)
  orotidine 5'-phosphate + diphosphate = orotate + 5-phospho-alpha-D-ribose 1-diphosphate [RHEA:10380]
Step 2 of 2: orotidine-5'-phosphate decarboxylase (EC 4.1.1.23). Genes: pyrF (Ga0123461_1843, A0A2K8KZ32)
  orotidine 5'-phosphate + H(+) = UMP + CO2 [RHEA:11596]

Not placed at a step:
Member. Genes: pyrD (Ga0123461_0800, A0A2K8KWF2)
  (S)-dihydroorotate + A = orotate + AH2 [RHEA:18073]
Other members. Genes: Ga0123461_1564 (A0A2K8KYD2)
